# Cell wall organisation > sporopollenin > biosynthesis

Organism: Spirodela polyrhiza
Source: MapMan bin assignment (MapMan store resource 545)

Cell wall organisation > sporopollenin > biosynthesis > transcriptional regulator (MS1) (1):
- spipo15g0041000

Cell wall organisation > sporopollenin > biosynthesis > transcriptional key regulator (MS188) (1):
- spipo4g0087200

Cell wall organisation > sporopollenin > biosynthesis > acyl-CoA synthetase (ACS5) (1):
spipo12g0064500

Cell wall organisation > sporopollenin > biosynthesis > hydroxyalkyl alpha-pyrone synthase (PKS) (2):
- spipo1g0062300
- spipo16g0013800

Cell wall organisation > sporopollenin > biosynthesis > tetraketide alpha-pyrone reductase (TKPR) (1):
spipo10g0016700

Cell wall organisation > sporopollenin > biosynthesis > long-chain fatty acid hydroxylase (CYP704B) (1):
spipo2g0036600

Identifier: 21.8.1
Parent bin: Cell wall organisation > sporopollenin
Child terms with annotated genes: Cell wall organisation > sporopollenin > biosynthesis > transcriptional regulator (MS1) (1); Cell wall organisation > sporopollenin > biosynthesis > transcriptional key regulator (MS188) (1); Cell wall organisation > sporopollenin > biosynthesis > acyl-CoA synthetase (ACS5) (1); Cell wall organisation > sporopollenin > biosynthesis > hydroxyalkyl alpha-pyrone synthase (PKS) (2); Cell wall organisation > sporopollenin > biosynthesis > tetraketide alpha-pyrone reductase (TKPR) (1); Cell wall organisation > sporopollenin > biosynthesis > long-chain fatty acid hydroxylase (CYP704B) (1)
